MapMan bin: Amino acid metabolism > biosynthesis > aspartate family > asparagine > asparagine aminotransaminase
Species: Lupinus albus
Database: MapMan bin assignment (PLAZA 5.0)
Identifier: 4.1.2.1.3
Parent bin: Amino acid metabolism > biosynthesis > aspartate family > asparagine

Genes assigned to this bin (2):
- Lalb_Chr14g0365141
- Lalb_Chr17g0348031
